Regulon: OPUNC05G11000 targets (part 2 of 5)
Species: Oryza punctata
Database: PlantRegMap
Method: promoter scan with the factor's binding motif, no further support

Genes with the motif in their promoter, continued:
OPUNC02G06540, OPUNC02G06560, OPUNC02G06570, OPUNC02G06610, OPUNC02G06670, OPUNC02G06690, OPUNC02G06720, OPUNC02G06740, OPUNC02G06750, OPUNC02G06760, OPUNC02G06810, OPUNC02G06820, OPUNC02G06870, OPUNC02G06880, OPUNC02G06910, OPUNC02G06920, OPUNC02G06940, OPUNC02G06990, OPUNC02G07000, OPUNC02G07010, OPUNC02G07020, OPUNC02G07060, OPUNC02G07100, OPUNC02G07110, OPUNC02G07120,
OPUNC02G07140, OPUNC02G07160, OPUNC02G07170, OPUNC02G07180, OPUNC02G07230, OPUNC02G07280, OPUNC02G07300, OPUNC02G07310, OPUNC02G07370, OPUNC02G07410, OPUNC02G07450, OPUNC02G07460, OPUNC02G07480, OPUNC02G07520, OPUNC02G07620, OPUNC02G07660, OPUNC02G07690, OPUNC02G07790, OPUNC02G07810, OPUNC02G07820, OPUNC02G07840, OPUNC02G07870, OPUNC02G07980, OPUNC02G08120, OPUNC02G08130,
OPUNC02G08300, OPUNC02G08320, OPUNC02G08340, OPUNC02G08350, OPUNC02G08360, OPUNC02G08410, OPUNC02G08470, OPUNC02G08490, OPUNC02G08550, OPUNC02G08560, OPUNC02G08580, OPUNC02G08600, OPUNC02G08640, OPUNC02G08650, OPUNC02G08660, OPUNC02G08710, OPUNC02G08830, OPUNC02G08840, OPUNC02G08920, OPUNC02G08930, OPUNC02G08980, OPUNC02G09000, OPUNC02G09010, OPUNC02G09020, OPUNC02G09110,
OPUNC02G09130, OPUNC02G09210, OPUNC02G09240, OPUNC02G09260, OPUNC02G09290, OPUNC02G09300, OPUNC02G09330, OPUNC02G09370, OPUNC02G09410, OPUNC02G09420, OPUNC02G09440, OPUNC02G09490, OPUNC02G09500, OPUNC02G09510, OPUNC02G09580, OPUNC02G09590, OPUNC02G09700, OPUNC02G09740, OPUNC02G09760, OPUNC02G09820, OPUNC02G09900, OPUNC02G10110, OPUNC02G10130, OPUNC02G10190, OPUNC02G10200,
OPUNC02G10290, OPUNC02G10470, OPUNC02G10500, OPUNC02G10540, OPUNC02G10620, OPUNC02G10680, OPUNC02G10740, OPUNC02G10750, OPUNC02G10840, OPUNC02G10850, OPUNC02G10910, OPUNC02G10920, OPUNC02G10930, OPUNC02G10960, OPUNC02G10970, OPUNC02G11000, OPUNC02G11060, OPUNC02G11080, OPUNC02G11140, OPUNC02G11150, OPUNC02G11160, OPUNC02G11190, OPUNC02G11250, OPUNC02G11290, OPUNC02G11300,
OPUNC02G11310, OPUNC02G11330, OPUNC02G11350, OPUNC02G11360, OPUNC02G11430, OPUNC02G11450, OPUNC02G11470, OPUNC02G11490, OPUNC02G11500, OPUNC02G11520, OPUNC02G11570, OPUNC02G11580, OPUNC02G11600, OPUNC02G11610, OPUNC02G11620, OPUNC02G11740, OPUNC02G11830, OPUNC02G11860, OPUNC02G11900, OPUNC02G11950, OPUNC02G12070, OPUNC02G12140, OPUNC02G12170, OPUNC02G12180, OPUNC02G12210,
OPUNC02G12240, OPUNC02G12340, OPUNC02G12370, OPUNC02G12420, OPUNC02G12440, OPUNC02G12460, OPUNC02G12490, OPUNC02G12500, OPUNC02G12630, OPUNC02G12660, OPUNC02G12830, OPUNC02G12840, OPUNC02G12860, OPUNC02G12870, OPUNC02G12910, OPUNC02G12930, OPUNC02G12990, OPUNC02G13010, OPUNC02G13030, OPUNC02G13070, OPUNC02G13090, OPUNC02G13130, OPUNC02G13160, OPUNC02G13200, OPUNC02G13310,
OPUNC02G13550, OPUNC02G13560, OPUNC02G13680, OPUNC02G13770, OPUNC02G13790, OPUNC02G13820, OPUNC02G13930, OPUNC02G13940, OPUNC02G14000, OPUNC02G14100, OPUNC02G14120, OPUNC02G14130, OPUNC02G14190, OPUNC02G14210, OPUNC02G14260, OPUNC02G14310, OPUNC02G14390, OPUNC02G14480, OPUNC02G14490, OPUNC02G14510, OPUNC02G14520, OPUNC02G14530, OPUNC02G14590, OPUNC02G14650, OPUNC02G14710,
OPUNC02G14730, OPUNC02G14800, OPUNC02G14810, OPUNC02G14850, OPUNC02G14860, OPUNC02G14870, OPUNC02G14890, OPUNC02G14970, OPUNC02G14990, OPUNC02G15010, OPUNC02G15030, OPUNC02G15040, OPUNC02G15050, OPUNC02G15060, OPUNC02G15110, OPUNC02G15120, OPUNC02G15140, OPUNC02G15230, OPUNC02G15280, OPUNC02G15290, OPUNC02G15320, OPUNC02G15370, OPUNC02G15430, OPUNC02G15490, OPUNC02G15550,
OPUNC02G15600, OPUNC02G15610, OPUNC02G15620, OPUNC02G15630, OPUNC02G15680, OPUNC02G15710, OPUNC02G15740, OPUNC02G15790, OPUNC02G15830, OPUNC02G15840, OPUNC02G15850, OPUNC02G15970, OPUNC02G15980, OPUNC02G16040, OPUNC02G16080, OPUNC02G16100, OPUNC02G16300, OPUNC02G16310, OPUNC02G16320, OPUNC02G16330, OPUNC02G16360, OPUNC02G16390, OPUNC02G16400, OPUNC02G16450, OPUNC02G16480,
OPUNC02G16550, OPUNC02G16620, OPUNC02G16670, OPUNC02G16710, OPUNC02G16720, OPUNC02G16770, OPUNC02G16800, OPUNC02G16810, OPUNC02G16870, OPUNC02G16880, OPUNC02G16900, OPUNC02G16910, OPUNC02G17100, OPUNC02G17120, OPUNC02G17210, OPUNC02G17240, OPUNC02G17260, OPUNC02G17270, OPUNC02G17300, OPUNC02G17350, OPUNC02G17390, OPUNC02G17410, OPUNC02G17420, OPUNC02G17430, OPUNC02G17450,
OPUNC02G17460, OPUNC02G17520, OPUNC02G17650, OPUNC02G17660, OPUNC02G17690, OPUNC02G17740, OPUNC02G17750, OPUNC02G17810, OPUNC02G17860, OPUNC02G17980, OPUNC02G18030, OPUNC02G18040, OPUNC02G18050, OPUNC02G18090, OPUNC02G18100, OPUNC02G18110, OPUNC02G18120, OPUNC02G18180, OPUNC02G18200, OPUNC02G18270, OPUNC02G18280, OPUNC02G18320, OPUNC02G18330, OPUNC02G18370, OPUNC02G18380,
OPUNC02G18390, OPUNC02G18410, OPUNC02G18430, OPUNC02G18460, OPUNC02G18480, OPUNC02G18540, OPUNC02G18560, OPUNC02G18570, OPUNC02G18630, OPUNC02G18650, OPUNC02G18710, OPUNC02G18720, OPUNC02G18730, OPUNC02G18750, OPUNC02G18830, OPUNC02G18840, OPUNC02G18850, OPUNC02G18880, OPUNC02G18890, OPUNC02G18900, OPUNC02G18910, OPUNC02G18930, OPUNC02G18950, OPUNC02G18970, OPUNC02G18980,
OPUNC02G18990, OPUNC02G19000, OPUNC02G19110, OPUNC02G19130, OPUNC02G19160, OPUNC02G19170, OPUNC02G19220, OPUNC02G19270, OPUNC02G19310, OPUNC02G19320, OPUNC02G19350, OPUNC02G19360, OPUNC02G19400, OPUNC02G19480, OPUNC02G19520, OPUNC02G19560, OPUNC02G19620, OPUNC02G19650, OPUNC02G19670, OPUNC02G19680, OPUNC02G19730, OPUNC02G19740, OPUNC02G19800, OPUNC02G19810, OPUNC02G19820,
OPUNC02G19870, OPUNC02G19980, OPUNC02G19990, OPUNC02G20090, OPUNC02G20100, OPUNC02G20200, OPUNC02G20220, OPUNC02G20230, OPUNC02G20240, OPUNC02G20260, OPUNC02G20350, OPUNC02G20500, OPUNC02G20530, OPUNC02G20550, OPUNC02G20570, OPUNC02G20620, OPUNC02G20630, OPUNC02G20640, OPUNC02G20650, OPUNC02G20690, OPUNC02G20700, OPUNC02G20710, OPUNC02G20730, OPUNC02G20740, OPUNC02G20780,
OPUNC02G20810, OPUNC02G20830, OPUNC02G20850, OPUNC02G20860, OPUNC02G21040, OPUNC02G21090, OPUNC02G21100, OPUNC02G21140, OPUNC02G21230, OPUNC02G21240, OPUNC02G21250, OPUNC02G21270, OPUNC02G21280, OPUNC02G21300, OPUNC02G21310, OPUNC02G21320, OPUNC02G21420, OPUNC02G21430, OPUNC02G21440, OPUNC02G21450, OPUNC02G21470, OPUNC02G21480, OPUNC02G21510, OPUNC02G21530, OPUNC02G21570,
OPUNC02G21610, OPUNC02G21640, OPUNC02G21650, OPUNC02G21660, OPUNC02G21680, OPUNC02G21750, OPUNC02G21800, OPUNC02G21820, OPUNC02G21840, OPUNC02G21960, OPUNC02G22080, OPUNC02G22090, OPUNC02G22100, OPUNC02G22110, OPUNC02G22160, OPUNC02G22190, OPUNC02G22290, OPUNC02G22340, OPUNC02G22350, OPUNC02G22410, OPUNC02G22480, OPUNC02G22530, OPUNC02G22600, OPUNC02G22660, OPUNC02G22700,
OPUNC02G22760, OPUNC02G22880, OPUNC02G22900, OPUNC02G22950, OPUNC02G22990, OPUNC02G23010, OPUNC02G23020, OPUNC02G23050, OPUNC02G23140, OPUNC02G23160, OPUNC02G23180, OPUNC02G23200, OPUNC02G23260, OPUNC02G23420, OPUNC02G23430, OPUNC02G23460, OPUNC02G23480, OPUNC02G23500, OPUNC02G23560, OPUNC02G23580, OPUNC02G23590, OPUNC02G23600, OPUNC02G23620, OPUNC02G23630, OPUNC02G23640,
OPUNC02G23660, OPUNC02G23720, OPUNC02G23780, OPUNC02G23790, OPUNC02G23830, OPUNC02G23880, OPUNC02G23910, OPUNC02G24040, OPUNC02G24070, OPUNC02G24100, OPUNC02G24120, OPUNC02G24130, OPUNC02G24160, OPUNC02G24170, OPUNC02G24230, OPUNC02G24310, OPUNC02G24340, OPUNC02G24380, OPUNC02G24400, OPUNC02G24450, OPUNC02G24530, OPUNC02G24550, OPUNC02G24580, OPUNC02G24650, OPUNC02G24680,
OPUNC02G24780, OPUNC02G24880, OPUNC02G24930, OPUNC02G24960, OPUNC02G25030, OPUNC02G25100, OPUNC02G25140, OPUNC02G25220, OPUNC02G25230, OPUNC02G25270, OPUNC02G25300, OPUNC02G25330, OPUNC02G25360, OPUNC02G25400, OPUNC02G25420, OPUNC02G25460, OPUNC02G25470, OPUNC02G25500, OPUNC02G25680, OPUNC02G25710, OPUNC02G25790, OPUNC02G25830, OPUNC02G25870, OPUNC02G25880, OPUNC02G25900,
OPUNC02G25930, OPUNC02G25970, OPUNC02G25980, OPUNC02G26000, OPUNC02G26020, OPUNC02G26100, OPUNC02G26110, OPUNC02G26130, OPUNC02G26170, OPUNC02G26190, OPUNC02G26250, OPUNC02G26280, OPUNC02G26290, OPUNC02G26320, OPUNC02G26340, OPUNC02G26380, OPUNC02G26460, OPUNC02G26500, OPUNC02G26510, OPUNC02G26520, OPUNC02G26630, OPUNC02G26690, OPUNC02G26720, OPUNC02G26850, OPUNC02G26930,
OPUNC02G27000, OPUNC02G27040, OPUNC02G27080, OPUNC02G27140, OPUNC02G27150, OPUNC02G27200, OPUNC02G27220, OPUNC02G27280, OPUNC02G27310, OPUNC02G27330, OPUNC02G27420, OPUNC02G27430, OPUNC02G27450, OPUNC02G27520, OPUNC02G27530, OPUNC02G27570, OPUNC02G27590, OPUNC02G27600, OPUNC02G27700, OPUNC02G27750, OPUNC02G27800, OPUNC02G27910, OPUNC02G27920, OPUNC02G27930, OPUNC02G28020,
OPUNC02G28050, OPUNC02G28080, OPUNC02G28090, OPUNC02G28100, OPUNC02G28140, OPUNC02G28170, OPUNC02G28280, OPUNC02G28310, OPUNC02G28330, OPUNC02G28340, OPUNC02G28350, OPUNC02G28430, OPUNC02G28460, OPUNC02G28470, OPUNC02G28700, OPUNC02G28710, OPUNC02G28760, OPUNC02G28770, OPUNC02G28850, OPUNC02G28940, OPUNC02G28950, OPUNC02G28960, OPUNC02G28990, OPUNC02G29140, OPUNC02G29200,
OPUNC02G29380, OPUNC02G29410, OPUNC02G29470, OPUNC02G29490, OPUNC02G29500, OPUNC02G29510, OPUNC02G29610, OPUNC02G29630, OPUNC02G29650, OPUNC02G29660, OPUNC02G29760, OPUNC02G29790, OPUNC02G29850, OPUNC02G29920, OPUNC02G30030, OPUNC02G30090, OPUNC02G30100, OPUNC02G30140, OPUNC02G30160, OPUNC02G30200, OPUNC02G30340, OPUNC02G30380, OPUNC02G30390, OPUNC02G30400, OPUNC02G30410,
OPUNC02G30430, OPUNC02G30470, OPUNC02G30550, OPUNC02G30590, OPUNC02G30630, OPUNC02G30680, OPUNC02G30750, OPUNC02G30780, OPUNC02G30810, OPUNC02G30920, OPUNC02G30940, OPUNC02G30960, OPUNC02G31000, OPUNC02G31010, OPUNC02G31020, OPUNC02G31070, OPUNC02G31100, OPUNC02G31130, OPUNC02G31150, OPUNC02G31180, OPUNC02G31220, OPUNC02G31230, OPUNC02G31240, OPUNC02G31250, OPUNC02G31270,
OPUNC02G31280, OPUNC02G31290, OPUNC02G31330, OPUNC02G31340, OPUNC02G31360, OPUNC02G31380, OPUNC02G31410, OPUNC02G31430, OPUNC02G31460, OPUNC02G31500, OPUNC02G31510, OPUNC02G31590, OPUNC02G31660, OPUNC02G31670, OPUNC02G31710, OPUNC02G31720, OPUNC02G31760, OPUNC02G31800, OPUNC02G31840, OPUNC02G31850, OPUNC02G31880, OPUNC02G31890, OPUNC02G31900, OPUNC02G31940, OPUNC02G31980,
OPUNC02G32060, OPUNC02G32070, OPUNC02G32170, OPUNC02G32180, OPUNC02G32240, OPUNC02G32310, OPUNC02G32450, OPUNC02G32490, OPUNC02G32500, OPUNC02G32510, OPUNC02G32520, OPUNC02G32540, OPUNC02G32550, OPUNC02G32570, OPUNC02G32600, OPUNC02G32660, OPUNC02G32700, OPUNC02G32740, OPUNC02G32810, OPUNC02G32830, OPUNC02G32900, OPUNC02G32930, OPUNC02G32950, OPUNC02G32990, OPUNC02G33000,
OPUNC02G33030, OPUNC02G33040, OPUNC02G33050, OPUNC02G33080, OPUNC02G33140, OPUNC02G33160, OPUNC02G33200, OPUNC02G33210, OPUNC02G33320, OPUNC02G33330, OPUNC02G33340, OPUNC02G33350, OPUNC02G33390, OPUNC02G33420, OPUNC02G33430, OPUNC02G33480, OPUNC02G33500, OPUNC02G33530, OPUNC02G33540, OPUNC02G33560, OPUNC02G33600, OPUNC02G33650, OPUNC02G33660, OPUNC02G33720, OPUNC02G33860,
OPUNC02G33970, OPUNC02G34020, OPUNC02G34090, OPUNC02G34120, OPUNC02G34200, OPUNC02G34220, OPUNC02G34240, OPUNC02G34250, OPUNC02G34260, OPUNC02G34270, OPUNC02G34280, OPUNC02G34290, OPUNC02G34330, OPUNC02G34340, OPUNC02G34430, OPUNC02G34440, OPUNC02G34450, OPUNC02G34460, OPUNC02G34490, OPUNC02G34560, OPUNC02G34590, OPUNC02G34600, OPUNC02G34660, OPUNC02G34680, OPUNC02G34750,
OPUNC02G34760, OPUNC02G34770, OPUNC02G34850, OPUNC02G34950, OPUNC02G34960, OPUNC02G35090, OPUNC02G35130, OPUNC02G35150, OPUNC02G35160, OPUNC02G35180, OPUNC02G35190, OPUNC02G35210, OPUNC02G35220, OPUNC02G35280, OPUNC02G35380, OPUNC02G35400, OPUNC02G35460, OPUNC02G35470, OPUNC02G35480, OPUNC02G35520, OPUNC02G35590, OPUNC02G35630, OPUNC02G35650, OPUNC02G35720, OPUNC03G00010,
OPUNC03G00060, OPUNC03G00090, OPUNC03G00100, OPUNC03G00110, OPUNC03G00200, OPUNC03G00220, OPUNC03G00300, OPUNC03G00330, OPUNC03G00340, OPUNC03G00370, OPUNC03G00520, OPUNC03G00530, OPUNC03G00540, OPUNC03G00640, OPUNC03G00680, OPUNC03G00740, OPUNC03G00770, OPUNC03G00780, OPUNC03G00790, OPUNC03G00820, OPUNC03G00890, OPUNC03G00910, OPUNC03G00920, OPUNC03G00940, OPUNC03G00960,
OPUNC03G00980, OPUNC03G00990, OPUNC03G01010, OPUNC03G01060, OPUNC03G01080, OPUNC03G01170, OPUNC03G01220, OPUNC03G01330, OPUNC03G01390, OPUNC03G01430, OPUNC03G01470, OPUNC03G01530, OPUNC03G01540, OPUNC03G01580, OPUNC03G01610, OPUNC03G01650, OPUNC03G01660, OPUNC03G01670, OPUNC03G01730, OPUNC03G01740, OPUNC03G01790, OPUNC03G01850, OPUNC03G01900, OPUNC03G01910, OPUNC03G01970,
OPUNC03G01990, OPUNC03G02040, OPUNC03G02090, OPUNC03G02120, OPUNC03G02170, OPUNC03G02240, OPUNC03G02250, OPUNC03G02400, OPUNC03G02440, OPUNC03G02450, OPUNC03G02480, OPUNC03G02490, OPUNC03G02500, OPUNC03G02620, OPUNC03G02730, OPUNC03G02820, OPUNC03G02850, OPUNC03G02990, OPUNC03G03020, OPUNC03G03110, OPUNC03G03120, OPUNC03G03130, OPUNC03G03180, OPUNC03G03200, OPUNC03G03260,
OPUNC03G03350, OPUNC03G03430, OPUNC03G03460, OPUNC03G03570, OPUNC03G03590, OPUNC03G03650, OPUNC03G03720, OPUNC03G03770, OPUNC03G03800, OPUNC03G03810, OPUNC03G03910, OPUNC03G03930, OPUNC03G03950, OPUNC03G03970, OPUNC03G03980, OPUNC03G04010, OPUNC03G04050, OPUNC03G04090, OPUNC03G04110, OPUNC03G04130, OPUNC03G04200, OPUNC03G04240, OPUNC03G04250, OPUNC03G04300, OPUNC03G04370,
OPUNC03G04420, OPUNC03G04510, OPUNC03G04560, OPUNC03G04640, OPUNC03G04650, OPUNC03G04660, OPUNC03G04670, OPUNC03G04690, OPUNC03G04700, OPUNC03G04720, OPUNC03G04770, OPUNC03G04810, OPUNC03G04850, OPUNC03G04870, OPUNC03G04900, OPUNC03G04990, OPUNC03G05000, OPUNC03G05080, OPUNC03G05090, OPUNC03G05110, OPUNC03G05250, OPUNC03G05270, OPUNC03G05310, OPUNC03G05380, OPUNC03G05390,
OPUNC03G05450, OPUNC03G05510, OPUNC03G05520, OPUNC03G05540, OPUNC03G05550, OPUNC03G05580, OPUNC03G05610, OPUNC03G05640, OPUNC03G05660, OPUNC03G05730, OPUNC03G05750, OPUNC03G05770, OPUNC03G05840, OPUNC03G05860, OPUNC03G05870, OPUNC03G05970, OPUNC03G06030, OPUNC03G06040, OPUNC03G06050, OPUNC03G06060, OPUNC03G06100, OPUNC03G06120, OPUNC03G06130, OPUNC03G06140, OPUNC03G06150,
OPUNC03G06180, OPUNC03G06240, OPUNC03G06290, OPUNC03G06300, OPUNC03G06320, OPUNC03G06350, OPUNC03G06380, OPUNC03G06480, OPUNC03G06510, OPUNC03G06530, OPUNC03G06540, OPUNC03G06670, OPUNC03G06720, OPUNC03G06780, OPUNC03G06880, OPUNC03G06920, OPUNC03G06950, OPUNC03G06970, OPUNC03G06980, OPUNC03G07030, OPUNC03G07040, OPUNC03G07060, OPUNC03G07070, OPUNC03G07090, OPUNC03G07110,
OPUNC03G07120, OPUNC03G07150, OPUNC03G07170, OPUNC03G07180, OPUNC03G07260, OPUNC03G07270, OPUNC03G07320, OPUNC03G07360, OPUNC03G07500, OPUNC03G07530, OPUNC03G07550, OPUNC03G07570, OPUNC03G07600, OPUNC03G07630, OPUNC03G07640, OPUNC03G07670, OPUNC03G07730, OPUNC03G07820, OPUNC03G07860, OPUNC03G07870, OPUNC03G07940, OPUNC03G07980, OPUNC03G08000, OPUNC03G08050, OPUNC03G08140,
OPUNC03G08160, OPUNC03G08180, OPUNC03G08230, OPUNC03G08280, OPUNC03G08300, OPUNC03G08310, OPUNC03G08330, OPUNC03G08380, OPUNC03G08400, OPUNC03G08440, OPUNC03G08450, OPUNC03G08570, OPUNC03G08670, OPUNC03G08900, OPUNC03G08910, OPUNC03G08980, OPUNC03G09060, OPUNC03G09090, OPUNC03G09160, OPUNC03G09210, OPUNC03G09390, OPUNC03G09450, OPUNC03G09480, OPUNC03G09520, OPUNC03G09530,
OPUNC03G09540, OPUNC03G09550, OPUNC03G09580, OPUNC03G09610, OPUNC03G09730, OPUNC03G09760, OPUNC03G09810, OPUNC03G09880, OPUNC03G09910, OPUNC03G09980, OPUNC03G10040, OPUNC03G10080, OPUNC03G10290, OPUNC03G10300, OPUNC03G10310, OPUNC03G10330, OPUNC03G10360, OPUNC03G10390, OPUNC03G10470, OPUNC03G10510, OPUNC03G10570, OPUNC03G10590, OPUNC03G10690, OPUNC03G10720, OPUNC03G10790,
OPUNC03G10900, OPUNC03G10930, OPUNC03G10970, OPUNC03G11000, OPUNC03G11060, OPUNC03G11100, OPUNC03G11130, OPUNC03G11160, OPUNC03G11180, OPUNC03G11260, OPUNC03G11370, OPUNC03G11400, OPUNC03G11490, OPUNC03G11550, OPUNC03G11610, OPUNC03G11620, OPUNC03G11630, OPUNC03G11640, OPUNC03G11650, OPUNC03G11700, OPUNC03G11710, OPUNC03G11720, OPUNC03G11740, OPUNC03G11760, OPUNC03G11820,
OPUNC03G11830, OPUNC03G11840, OPUNC03G11860, OPUNC03G12000, OPUNC03G12010, OPUNC03G12080, OPUNC03G12120, OPUNC03G12200, OPUNC03G12220, OPUNC03G12230, OPUNC03G12250, OPUNC03G12300, OPUNC03G12340, OPUNC03G12390, OPUNC03G12410, OPUNC03G12450, OPUNC03G12480, OPUNC03G12550, OPUNC03G12570, OPUNC03G12620, OPUNC03G12630, OPUNC03G12640, OPUNC03G12660, OPUNC03G12670, OPUNC03G12690,
OPUNC03G12750, OPUNC03G12820, OPUNC03G12900, OPUNC03G12970, OPUNC03G12980, OPUNC03G12990, OPUNC03G13070, OPUNC03G13090, OPUNC03G13100, OPUNC03G13130, OPUNC03G13160, OPUNC03G13170, OPUNC03G13180, OPUNC03G13200, OPUNC03G13250, OPUNC03G13260, OPUNC03G13280, OPUNC03G13310, OPUNC03G13340, OPUNC03G13350, OPUNC03G13360, OPUNC03G13370, OPUNC03G13400, OPUNC03G13410, OPUNC03G13520,
OPUNC03G13590, OPUNC03G13660, OPUNC03G13670, OPUNC03G13690, OPUNC03G13720, OPUNC03G13730, OPUNC03G13800, OPUNC03G13820, OPUNC03G13840, OPUNC03G13860, OPUNC03G13890, OPUNC03G13900, OPUNC03G13940, OPUNC03G14050, OPUNC03G14110, OPUNC03G14120, OPUNC03G14170, OPUNC03G14180, OPUNC03G14190, OPUNC03G14200, OPUNC03G14210, OPUNC03G14260, OPUNC03G14270, OPUNC03G14310, OPUNC03G14320,
OPUNC03G14330, OPUNC03G14380, OPUNC03G14400, OPUNC03G14430, OPUNC03G14440, OPUNC03G14460, OPUNC03G14500, OPUNC03G14560, OPUNC03G14580, OPUNC03G14670, OPUNC03G14980, OPUNC03G15000, OPUNC03G15020, OPUNC03G15040, OPUNC03G15050, OPUNC03G15090, OPUNC03G15150, OPUNC03G15180, OPUNC03G15190, OPUNC03G15200, OPUNC03G15240, OPUNC03G15300, OPUNC03G15390, OPUNC03G15410, OPUNC03G15420,
OPUNC03G15440, OPUNC03G15540, OPUNC03G15600, OPUNC03G15660, OPUNC03G15700, OPUNC03G15720, OPUNC03G15810, OPUNC03G15830, OPUNC03G15860, OPUNC03G15880, OPUNC03G15890, OPUNC03G15910, OPUNC03G15950, OPUNC03G15970, OPUNC03G15990, OPUNC03G16030, OPUNC03G16050, OPUNC03G16060, OPUNC03G16080, OPUNC03G16090, OPUNC03G16100, OPUNC03G16140, OPUNC03G16260, OPUNC03G16290, OPUNC03G16300,
OPUNC03G16340, OPUNC03G16350, OPUNC03G16360, OPUNC03G16380, OPUNC03G16400, OPUNC03G16450, OPUNC03G16470, OPUNC03G16480, OPUNC03G16510, OPUNC03G16580, OPUNC03G16610, OPUNC03G16640, OPUNC03G16660, OPUNC03G16670, OPUNC03G16680, OPUNC03G16690, OPUNC03G16700, OPUNC03G16720, OPUNC03G16740, OPUNC03G16780, OPUNC03G16790, OPUNC03G17000, OPUNC03G17010, OPUNC03G17020, OPUNC03G17070,
OPUNC03G17090, OPUNC03G17150, OPUNC03G17170, OPUNC03G17180, OPUNC03G17210, OPUNC03G17220, OPUNC03G17290, OPUNC03G17310, OPUNC03G17330, OPUNC03G17340, OPUNC03G17380, OPUNC03G17400, OPUNC03G17420, OPUNC03G17430, OPUNC03G17440, OPUNC03G17450, OPUNC03G17460, OPUNC03G17470, OPUNC03G17480, OPUNC03G17660, OPUNC03G17670, OPUNC03G17690, OPUNC03G17700, OPUNC03G17840, OPUNC03G17860,
OPUNC03G17870, OPUNC03G17940, OPUNC03G18030, OPUNC03G18040, OPUNC03G18050, OPUNC03G18090, OPUNC03G18150, OPUNC03G18210, OPUNC03G18270, OPUNC03G18280, OPUNC03G18300, OPUNC03G18350, OPUNC03G18400, OPUNC03G18410, OPUNC03G18450, OPUNC03G18470, OPUNC03G18580, OPUNC03G18610, OPUNC03G18640, OPUNC03G18680, OPUNC03G18690, OPUNC03G18710, OPUNC03G18750, OPUNC03G18760, OPUNC03G18790,
OPUNC03G18800, OPUNC03G18820, OPUNC03G18830, OPUNC03G18850, OPUNC03G18890, OPUNC03G18900, OPUNC03G18960, OPUNC03G19080, OPUNC03G19090, OPUNC03G19120, OPUNC03G19130, OPUNC03G19160, OPUNC03G19200, OPUNC03G19240, OPUNC03G19270, OPUNC03G19350, OPUNC03G19370, OPUNC03G19400, OPUNC03G19500, OPUNC03G19700, OPUNC03G19720, OPUNC03G19840, OPUNC03G19860, OPUNC03G19880, OPUNC03G19950,
OPUNC03G19970, OPUNC03G20050, OPUNC03G20130, OPUNC03G20150, OPUNC03G20240, OPUNC03G20260, OPUNC03G20270, OPUNC03G20410, OPUNC03G20430, OPUNC03G20450, OPUNC03G20470, OPUNC03G20520, OPUNC03G20550, OPUNC03G20670, OPUNC03G20730, OPUNC03G20990, OPUNC03G21000, OPUNC03G21080, OPUNC03G21260, OPUNC03G21270, OPUNC03G21290, OPUNC03G21360, OPUNC03G21490, OPUNC03G21520, OPUNC03G21630,
OPUNC03G21650, OPUNC03G21660, OPUNC03G21720, OPUNC03G21850, OPUNC03G21930, OPUNC03G22140, OPUNC03G22260, OPUNC03G22330, OPUNC03G22460, OPUNC03G22560, OPUNC03G22600, OPUNC03G22610, OPUNC03G22620, OPUNC03G22630, OPUNC03G22660, OPUNC03G22670, OPUNC03G22680, OPUNC03G22700, OPUNC03G22710, OPUNC03G22730, OPUNC03G22740, OPUNC03G22750, OPUNC03G22770, OPUNC03G22880, OPUNC03G22930,
OPUNC03G22960, OPUNC03G23020, OPUNC03G23040, OPUNC03G23110, OPUNC03G23120, OPUNC03G23140, OPUNC03G23230, OPUNC03G23280, OPUNC03G23290, OPUNC03G23300, OPUNC03G23340, OPUNC03G23360, OPUNC03G23460, OPUNC03G23500, OPUNC03G23580, OPUNC03G23590, OPUNC03G23610, OPUNC03G23670, OPUNC03G23750, OPUNC03G23810, OPUNC03G23850, OPUNC03G23880, OPUNC03G23930, OPUNC03G23980, OPUNC03G24110,
OPUNC03G24150, OPUNC03G24200, OPUNC03G24300, OPUNC03G24310, OPUNC03G24380, OPUNC03G24400, OPUNC03G24430, OPUNC03G24450, OPUNC03G24480, OPUNC03G24490, OPUNC03G24540, OPUNC03G24550, OPUNC03G24560, OPUNC03G24590, OPUNC03G24700, OPUNC03G24710, OPUNC03G24720, OPUNC03G24760, OPUNC03G24800, OPUNC03G24810, OPUNC03G24840, OPUNC03G24850, OPUNC03G24860, OPUNC03G24870, OPUNC03G24930,
OPUNC03G24940, OPUNC03G24970, OPUNC03G25030, OPUNC03G25080, OPUNC03G25090, OPUNC03G25160, OPUNC03G25170, OPUNC03G25180, OPUNC03G25200, OPUNC03G25250, OPUNC03G25340, OPUNC03G25390, OPUNC03G25400, OPUNC03G25450, OPUNC03G25480, OPUNC03G25520, OPUNC03G25530, OPUNC03G25670, OPUNC03G25690, OPUNC03G25700, OPUNC03G25760, OPUNC03G25800, OPUNC03G25820, OPUNC03G25830, OPUNC03G25850,
OPUNC03G25880, OPUNC03G25910, OPUNC03G25950, OPUNC03G25960, OPUNC03G25970, OPUNC03G26000, OPUNC03G26040, OPUNC03G26090, OPUNC03G26100, OPUNC03G26140, OPUNC03G26340, OPUNC03G26350, OPUNC03G26370, OPUNC03G26390, OPUNC03G26400, OPUNC03G26420, OPUNC03G26440, OPUNC03G26470, OPUNC03G26480, OPUNC03G26490, OPUNC03G26510, OPUNC03G26520, OPUNC03G26530, OPUNC03G26540, OPUNC03G26560,
OPUNC03G26600, OPUNC03G26610, OPUNC03G26620, OPUNC03G26630, OPUNC03G26640, OPUNC03G26700, OPUNC03G26710, OPUNC03G26750, OPUNC03G26770, OPUNC03G26790, OPUNC03G26850, OPUNC03G26860, OPUNC03G26870, OPUNC03G26880, OPUNC03G26960, OPUNC03G26990, OPUNC03G27040, OPUNC03G27060, OPUNC03G27080, OPUNC03G27090, OPUNC03G27100, OPUNC03G27110, OPUNC03G27140, OPUNC03G27160, OPUNC03G27170,
OPUNC03G27180, OPUNC03G27190, OPUNC03G27210, OPUNC03G27230, OPUNC03G27240, OPUNC03G27280, OPUNC03G27290, OPUNC03G27350, OPUNC03G27380, OPUNC03G27420, OPUNC03G27470, OPUNC03G27480, OPUNC03G27510, OPUNC03G27540, OPUNC03G27600, OPUNC03G27620, OPUNC03G27690, OPUNC03G27700, OPUNC03G27710, OPUNC03G27730, OPUNC03G27800, OPUNC03G27810, OPUNC03G27820, OPUNC03G27850, OPUNC03G27860,
OPUNC03G27870, OPUNC03G27960, OPUNC03G28050, OPUNC03G28070, OPUNC03G28130, OPUNC03G28170, OPUNC03G28190, OPUNC03G28200, OPUNC03G28280, OPUNC03G28300, OPUNC03G28370, OPUNC03G28450, OPUNC03G28460, OPUNC03G28480, OPUNC03G28500, OPUNC03G28530, OPUNC03G28540, OPUNC03G28570, OPUNC03G28600, OPUNC03G28700, OPUNC03G28710, OPUNC03G28730, OPUNC03G28750, OPUNC03G28770, OPUNC03G28840,
OPUNC03G28860, OPUNC03G28950, OPUNC03G28980, OPUNC03G28990, OPUNC03G29050, OPUNC03G29080, OPUNC03G29120, OPUNC03G29160, OPUNC03G29180, OPUNC03G29200, OPUNC03G29260, OPUNC03G29270, OPUNC03G29280, OPUNC03G29340, OPUNC03G29380, OPUNC03G29400, OPUNC03G29410, OPUNC03G29420, OPUNC03G29440, OPUNC03G29450, OPUNC03G29480, OPUNC03G29490, OPUNC03G29520, OPUNC03G29530, OPUNC03G29570,
OPUNC03G29620, OPUNC03G29650, OPUNC03G29670, OPUNC03G29710, OPUNC03G29830, OPUNC03G29890, OPUNC03G29900, OPUNC03G29920, OPUNC03G29930, OPUNC03G29940, OPUNC03G29980, OPUNC03G30000, OPUNC03G30010, OPUNC03G30050, OPUNC03G30220, OPUNC03G30240, OPUNC03G30250, OPUNC03G30330, OPUNC03G30390, OPUNC03G30420, OPUNC03G30430, OPUNC03G30440, OPUNC03G30450, OPUNC03G30520, OPUNC03G30550,
OPUNC03G30570, OPUNC03G30580, OPUNC03G30590, OPUNC03G30620, OPUNC03G30630, OPUNC03G30660, OPUNC03G30770, OPUNC03G30780, OPUNC03G30790, OPUNC03G30860, OPUNC03G30880, OPUNC03G30910, OPUNC03G30930, OPUNC03G30940, OPUNC03G30960, OPUNC03G30970, OPUNC03G31020, OPUNC03G31100, OPUNC03G31120, OPUNC03G31130, OPUNC03G31200, OPUNC03G31220, OPUNC03G31260, OPUNC03G31270, OPUNC03G31290,
OPUNC03G31310, OPUNC03G31340, OPUNC03G31370, OPUNC03G31380, OPUNC03G31390, OPUNC03G31400, OPUNC03G31410, OPUNC03G31460, OPUNC03G31510, OPUNC03G31590, OPUNC03G31670, OPUNC03G31730, OPUNC03G31760, OPUNC03G31790, OPUNC03G31860, OPUNC03G31900, OPUNC03G31910, OPUNC03G31940, OPUNC03G31990, OPUNC03G32010, OPUNC03G32040, OPUNC03G32050, OPUNC03G32060, OPUNC03G32150, OPUNC03G32160,
OPUNC03G32170, OPUNC03G32190, OPUNC03G32230, OPUNC03G32300, OPUNC03G32390, OPUNC03G32460, OPUNC03G32490, OPUNC03G32550, OPUNC03G32570, OPUNC03G32580, OPUNC03G32600, OPUNC03G32610, OPUNC03G32710, OPUNC03G32730, OPUNC03G32750, OPUNC03G32760, OPUNC03G32800, OPUNC03G32810, OPUNC03G32820, OPUNC03G32880, OPUNC03G32890, OPUNC03G32900, OPUNC03G32970, OPUNC03G32990, OPUNC03G33040,
OPUNC03G33050, OPUNC03G33100, OPUNC03G33160, OPUNC03G33200, OPUNC03G33230, OPUNC03G33260, OPUNC03G33270, OPUNC03G33280, OPUNC03G33400, OPUNC03G33410, OPUNC03G33430, OPUNC03G33440, OPUNC03G33450, OPUNC03G33460, OPUNC03G33480, OPUNC03G33510, OPUNC03G33520, OPUNC03G33550, OPUNC03G33560, OPUNC03G33580, OPUNC03G33600, OPUNC03G33710, OPUNC03G33770, OPUNC03G33780, OPUNC03G33790,
OPUNC03G33820, OPUNC03G33840, OPUNC03G33850, OPUNC03G33860, OPUNC03G33890, OPUNC03G33900, OPUNC03G33910, OPUNC03G33920, OPUNC03G34010, OPUNC03G34050, OPUNC03G34080, OPUNC03G34090, OPUNC03G34100, OPUNC03G34150, OPUNC03G34170, OPUNC03G34190, OPUNC03G34200, OPUNC03G34210, OPUNC03G34220, OPUNC03G34250, OPUNC03G34270, OPUNC03G34280, OPUNC03G34320, OPUNC03G34330, OPUNC03G34360,
OPUNC03G34370, OPUNC03G34420, OPUNC03G34450, OPUNC03G34460, OPUNC03G34480, OPUNC03G34530, OPUNC03G34570, OPUNC03G34590, OPUNC03G34680, OPUNC03G34700, OPUNC03G34710, OPUNC03G34720, OPUNC03G34730, OPUNC03G34740, OPUNC03G34750, OPUNC03G34760, OPUNC03G34780, OPUNC03G34790, OPUNC03G34810, OPUNC03G34830, OPUNC03G34850, OPUNC03G34900, OPUNC03G34910, OPUNC03G34940, OPUNC03G34990,
OPUNC03G35030, OPUNC03G35050, OPUNC03G35060, OPUNC03G35090, OPUNC03G35100, OPUNC03G35200, OPUNC03G35230, OPUNC03G35340, OPUNC03G35350, OPUNC03G35360, OPUNC03G35470, OPUNC03G35480, OPUNC03G35500, OPUNC03G35510, OPUNC03G35540, OPUNC03G35590, OPUNC03G35620, OPUNC03G35630, OPUNC03G35680, OPUNC03G35750, OPUNC03G35790, OPUNC03G35800, OPUNC03G35880, OPUNC03G35920, OPUNC03G35940,
OPUNC03G35960, OPUNC03G35980, OPUNC03G35990, OPUNC03G36010, OPUNC03G36090, OPUNC03G36110, OPUNC03G36150, OPUNC03G36170, OPUNC03G36210, OPUNC03G36220, OPUNC03G36290, OPUNC03G36300, OPUNC03G36310, OPUNC03G36350, OPUNC03G36400, OPUNC03G36420, OPUNC03G36430, OPUNC03G36440, OPUNC03G36490, OPUNC03G36510, OPUNC03G36520, OPUNC03G36590, OPUNC03G36630, OPUNC03G36680, OPUNC03G36700,
OPUNC03G36710, OPUNC03G36730, OPUNC03G36740, OPUNC03G36770, OPUNC03G36780, OPUNC03G36790, OPUNC03G36860, OPUNC03G36870, OPUNC03G36890, OPUNC03G36900, OPUNC03G36930, OPUNC03G36960, OPUNC03G36990, OPUNC03G37050, OPUNC03G37130, OPUNC03G37160, OPUNC03G37170, OPUNC03G37200, OPUNC03G37210, OPUNC03G37220, OPUNC03G37240, OPUNC03G37260, OPUNC03G37330, OPUNC03G37340, OPUNC03G37400,
OPUNC03G37460, OPUNC03G37510, OPUNC03G37520, OPUNC03G37570, OPUNC03G37580, OPUNC03G37630, OPUNC03G37650, OPUNC03G37660, OPUNC03G37780, OPUNC03G37790, OPUNC03G37810, OPUNC03G37830, OPUNC03G37840, OPUNC03G37850, OPUNC03G37880, OPUNC03G37920, OPUNC03G38000, OPUNC03G38030, OPUNC03G38080, OPUNC03G38150, OPUNC03G38170, OPUNC03G38200, OPUNC03G38220, OPUNC03G38230, OPUNC03G38240
